A KEGG organism pathway
Organism: Altererythrobacter sp. B11 (Prokaryotes > Bacteria > Alphaproteobacteria > Altererythrobacter)
Derived from the reference map by orthology, which does not show that the pathway is active here.

## Reactions
L-Formylkynurenine => L-Kynurenine. L-Formylkynurenine + H2O <=> Formate + L-Kynurenine (R01959, EC 3.5.1.9). Catalysed by arylformamidase: AEB_P1383.
3-Hydroxyanthranilate => Cinnavalininate. 2 3-Hydroxyanthranilate + 4 Oxygen <=> Cinnavalininate + 2 Superoxide + 2 Hydrogen peroxide + 2 H+ (R02670, EC 1.11.1.6). Catalysed by catalase: AEB_P0045.
Indole-3-acetaldehyde => Indole-3-acetate. Indole-3-acetaldehyde + NAD+ + H2O <=> Indole-3-acetate + NADH + H+ (R02678, EC 1.2.1.3). Catalysed by aldehyde dehydrogenase (NAD+): AEB_P1873, AEB_P1072.
(Indol-3-yl)acetamide => Indole-3-acetate. (Indol-3-yl)acetamide + H2O <=> Indole-3-acetate + Ammonia (R03096, EC 3.5.1.4). Catalysed by amidase: AEB_P0155.
Formylanthranilate => Anthranilate. Formylanthranilate + H2O <=> Formate + Anthranilate (R00988, EC 3.5.1.9). Catalysed by arylformamidase: AEB_P1383.
2-Oxoadipate => Glutaryl-CoA. 2-Oxoadipate + CoA + NAD+ <=> Glutaryl-CoA + CO2 + NADH + H+ (R01933, EC 1.2.1.-). Catalysed by dihydrolipoyl dehydrogenase: AEB_P1657, AEB_P2256; 2-oxoglutarate dehydrogenase E2 component (dihydrolipoamide succinyltransferase): AEB_P1658.
Glutaryl-CoA => Crotonoyl-CoA. Glutaryl-CoA + Electron-transferring flavoprotein <=> Crotonoyl-CoA + Reduced electron-transferring flavoprotein + CO2 (R02488, EC 1.3.8.6). Catalysed by glutaryl-CoA dehydrogenase: AEB_P1357.
Crotonoyl-CoA => (S)-3-Hydroxybutanoyl-CoA. (S)-3-Hydroxybutanoyl-CoA <=> Crotonoyl-CoA + H2O (R03026, EC 4.2.1.17). Catalysed by enoyl-CoA hydratase: AEB_P0068, AEB_P2454.
Acetoacetyl-CoA => Acetyl-CoA. 2 Acetyl-CoA <=> CoA + Acetoacetyl-CoA (R00238, EC 2.3.1.9). Catalysed by acetyl-CoA C-acetyltransferase: AEB_P2130.
5-Hydroxy-N-formylkynurenine => 5-Hydroxykynurenine. 5-Hydroxy-N-formylkynurenine + H2O <=> 5-Hydroxykynurenine + Formate (R04911, EC 3.5.1.9). Catalysed by arylformamidase: AEB_P1383.
5-Hydroxyindoleacetaldehyde => 5-Hydroxyindoleacetate. 5-Hydroxyindoleacetaldehyde + NAD+ + H2O <=> 5-Hydroxyindoleacetate + H+ + NADH (R04903, EC 1.2.1.3). Catalysed by aldehyde dehydrogenase (NAD+): AEB_P1873, AEB_P1072.

Name of this pathway: Tryptophan metabolism - Altererythrobacter sp. B11
KEGG pathway alb00380
Class: Metabolism > Amino acid metabolism
